Propanoyl-CoA degradation in Novosphingobium taihuense

Class: Metabolic intermediate metabolism. Proteins placed by automatic annotation (unreviewed entries).

Sub-pathway: succinyl-CoA from propanoyl-CoA
Step 1 of 3: propionyl-CoA carboxylase (EC 6.4.1.3). Genes: GGR37_001333 (A0A7W7A9V0)
  propanoyl-CoA + hydrogencarbonate + ATP = (S)-methylmalonyl-CoA + ADP + phosphate + H(+) [RHEA:23720]
